Pathway: RNA polymerase - Piscirickettsia salmonis
KEGG pathway psal03020
Organism: Piscirickettsia salmonis (Prokaryotes > Bacteria > other Gammaproteobacteria > Piscirickettsia)
Projected from a reference pathway through KEGG orthologs, so not all of it need apply to this organism.
Class: Genetic Information Processing > Transcription

[Genes]
rpoB (PSLF89_343): DNA-directed RNA polymerase subunit beta [K03043; EC 2.7.7.6]
PSLF89_344: DNA-directed RNA polymerase subunit beta' [K03046; EC 2.7.7.6]
PSLF89_2848: DNA-directed RNA polymerase subunit omega [K03060; EC 2.7.7.6]
